Glutathione metabolism in Tenacibaculum adriaticum

Class: Sulfur metabolism. Proteins placed by automatic annotation (unreviewed entries).

Member: glutathione gamma-glutamate hydrolase (EC 3.4.19.13); gamma-glutamyltransferase (EC 2.3.2.2). Genes: C7447_10521 (A0A5S5DNR5)
  glutathione + H2O = L-cysteinylglycine + L-glutamate [RHEA:28807]
  an S-substituted glutathione + H2O = an S-substituted L-cysteinylglycine + L-glutamate [RHEA:59468]
  an N-terminal (5-L-glutamyl)-[peptide] + an alpha-amino acid = 5-L-glutamyl amino acid + an N-terminal L-alpha-aminoacyl-[peptide] [RHEA:23904]
